One subsystem of AGORA2 Gemmiger formicilis ERR1203953, a genome-scale metabolic model of Gemmiger formicilis ERR1203953, version 2.01: 17 reactions and 15 genes.
Reactions are grouped by the subsystem they have in other AGORA2 strains.

reaction | equation | compartment | EC | gene rule | PMID
Deoxyribokinase | ATP + 2-deoxy-D-ribose => 2-deoxy-D-ribose 5-phosphate(2-) + ADP + proton | cytoplasm | 2.7.1.15 | ERR1203953.contigs.RAST.CDS.2276 | -
2-Deoxy-D-ribose-5-phosphate acetaldehyde-lyase | 2-deoxy-D-ribose 5-phosphate(2-) <=> Acetaldehyde + Glyceraldehyde 3-phosphate | cytoplasm | 4.1.2.4 | ERR1203953.contigs.RAST.CDS.2031 | -
2-dehydro-3-deoxy-D-gluconate-6-phosphate | 2-Dehydro-3-deoxy-D-gluconate 6-phosphate <=> Glyceraldehyde 3-phosphate + Pyruvate | cytoplasm | 4.1.2.14 | ERR1203953.contigs.RAST.CDS.2114 and ERR1203953.contigs.RAST.CDS.2114 | -
Transaldolase | Glyceraldehyde 3-phosphate + Sedoheptulose 7-phosphate <=> D-Erythrose 4-phosphate + D-Fructose 6-phosphate | cytoplasm | 2.2.1.2 | ERR1203953.contigs.RAST.CDS.346 | -
Sedoheptulose 1,7-bisphosphate D-glyceraldehyde-3-phosphate-lyase | Sedoheptulose 1,7-bisphosphate <=> Dihydroxyacetone phosphate + D-Erythrose 4-phosphate | cytoplasm | 4.1.2.13 | ERR1203953.contigs.RAST.CDS.2505 | -
Transketolase | D-Erythrose 4-phosphate + D-xylulose 5-phosphate(2-) <=> D-Fructose 6-phosphate + Glyceraldehyde 3-phosphate | cytoplasm | 2.2.1.1 | ERR1203953.contigs.RAST.CDS.1914 or ERR1203953.contigs.RAST.CDS.1915 | -
Transketolase | alpha-D-Ribose 5-phosphate + D-xylulose 5-phosphate(2-) <=> Glyceraldehyde 3-phosphate + Sedoheptulose 7-phosphate | cytoplasm | 2.2.1.1 | ERR1203953.contigs.RAST.CDS.1914 or ERR1203953.contigs.RAST.CDS.1915 | -
ATPSedoheptulose 7-phosphate 1-phosphotransferase | ATP + Sedoheptulose 7-phosphate => ADP + proton + Sedoheptulose 1,7-bisphosphate | cytoplasm | 2.7.1.11 | ERR1203953.contigs.RAST.CDS.1327 or ERR1203953.contigs.RAST.CDS.417 | -
2-Deoxy-D-Ribose 1-Phosphate 1, 5-Phosphomutase Ec:5.4.2.7 | 2-Deoxy-D-ribose 1-phosphate <=> 2-deoxy-D-ribose 5-phosphate(2-) | cytoplasm | 5.4.2.7 | ERR1203953.contigs.RAST.CDS.1428 | -
Phosphopentomutase | alpha-D-Ribose 1-phosphate <=> alpha-D-Ribose 5-phosphate | cytoplasm | 5.4.2.-, 5.4.2.2, 5.4.2.7 | ERR1203953.contigs.RAST.CDS.1428 | -
Phosphoribosylpyrophosphate Synthetase | ATP + alpha-D-Ribose 5-phosphate <=> AMP + proton + 5-Phospho-alpha-D-ribose 1-diphosphate | cytoplasm | 2.7.6.1 | ERR1203953.contigs.RAST.CDS.1629 | -
Ribose-5-Phosphate Isomerase | alpha-D-Ribose 5-phosphate <=> D-ribulose 5-phosphate(2-) | cytoplasm | 5.3.1.6 | ERR1203953.contigs.RAST.CDS.978 | -
Ribulose 5-Phosphate 3-Epimerase | D-ribulose 5-phosphate(2-) <=> D-xylulose 5-phosphate(2-) | cytoplasm | 5.1.3.1 | ERR1203953.contigs.RAST.CDS.2087 | -
Ribokinase | ATP + D-ribose => ADP + proton + alpha-D-Ribose 5-phosphate | cytoplasm | 2.7.1.15 | ERR1203953.contigs.RAST.CDS.2276 | -
D-Ribulokinase | ATP + D-ribulose => ADP + proton + D-ribulose 5-phosphate(2-) | cytoplasm | 2.7.1.47 | ERR1203953.contigs.RAST.CDS.344 | -
L-ribulokinase (L-ribulose) | ATP + L-Ribulose => ADP + proton + L-Ribulose 5-phosphate | cytoplasm | 2.7.1.16 | ERR1203953.contigs.RAST.CDS.344 | -
Xylulokinase | ATP + D-xylulose => ADP + proton + D-xylulose 5-phosphate(2-) | cytoplasm | 2.7.1.17 | ERR1203953.contigs.RAST.CDS.347 | -

Genes: ERR1203953.contigs.RAST.CDS.2276, ERR1203953.contigs.RAST.CDS.2031, ERR1203953.contigs.RAST.CDS.2114, ERR1203953.contigs.RAST.CDS.2505, ERR1203953.contigs.RAST.CDS.1327, ERR1203953.contigs.RAST.CDS.417, ERR1203953.contigs.RAST.CDS.1428, ERR1203953.contigs.RAST.CDS.1629, ERR1203953.contigs.RAST.CDS.344, ERR1203953.contigs.RAST.CDS.2087, ERR1203953.contigs.RAST.CDS.978, ERR1203953.contigs.RAST.CDS.346, ERR1203953.contigs.RAST.CDS.1914, ERR1203953.contigs.RAST.CDS.1915, ERR1203953.contigs.RAST.CDS.347

Subsystem: Pentose phosphate pathway